5-methoxycarbonylmethyl-2-thiouridine-tRNA biosynthesis in Pseudozyma hubeiensis SY62

Class: tRNA modification. Proteins placed by automatic annotation (unreviewed entries).

Member. Genes: PHSY_004979 (R9P7U2)
  L-threonyl-[protein] + ATP = O-phospho-L-threonyl-[protein] + ADP + H(+) [RHEA:46608]
Member: tRNA carboxymethyluridine synthase (EC 2.3.1.311). Genes: PHSY_003230 (R9P2X4)
  uridine(34) in tRNA + acetyl-CoA + S-adenosyl-L-methionine + H2O = 5-(carboxymethyl)uridine(34) in tRNA + 5'-deoxyadenosine + L-methionine + CoA + 2 H(+) [RHEA:61020]
Other members. Genes: URM1 (PHSY_002014, R9NZV7), PHSY_002282 (R9P0R0), PHSY_004346 (R9P691), PHSY_004722 (R9P7A6), NCS2 (PHSY_006315, R9PBH2), PHSY_007085 (R9PDM2), NCS6 (PHSY_007512, R9PEW3)
